MapMan bin: Vesicle trafficking > post-Golgi trafficking > vesicle tethering > RAB-GTPase activation
Species: Oryza sativa Kitaake
Database: MapMan bin assignment (PLAZA 5.0)
Identifier: 22.3.4.2
Parent bin: Vesicle trafficking > post-Golgi trafficking > vesicle tethering
Child terms with annotated genes: Vesicle trafficking > post-Golgi trafficking > vesicle tethering > RAB-GTPase activation > RAB-GTPase-activating protein (RAB-GAP) (20)

Vesicle trafficking > post-Golgi trafficking > vesicle tethering > RAB-GTPase activation > RAB-GTPase-activating protein (RAB-GAP) (20):
OsKitaake01g000100, OsKitaake01g390800, OsKitaake01g440700, OsKitaake02g305500, OsKitaake02g377900, OsKitaake03g135000, OsKitaake04g099700, OsKitaake04g284954, OsKitaake05g190600, OsKitaake06g241300, OsKitaake07g167500, OsKitaake08g119200, OsKitaake08g150400, OsKitaake08g213900, OsKitaake08g239000, OsKitaake09g164800, OsKitaake09g173000, OsKitaake10g160000, OsKitaake11g133100, OsKitaake11g180100
